# Bacterial secretion system - Eikenella exigua
KEGG pathway eex03070
Organism: Eikenella exigua (Prokaryotes > Bacteria > Betaproteobacteria > Eikenella)
Derived from the reference map by orthology, which does not show that the pathway is active here.
Class: Environmental Information Processing > Membrane transport

Gram-negative bacteria secrete a wide range of proteins whose functions include biogenesis of organelles, such as pilli and flagella, nutrient acquisition, virulence, and efflux of drugs and other toxins. Six distinct secretion systems have been shown to mediate protein export through the inner and outer membranes of Gram-negative bacteria. These pathways are highly conserved throughout the Gram-negative bacterial species. In Gram-positive bacteria, secreted proteins are commonly translocated across the single membrane by the Sec pathway or the two-arginine (Tat) pathway.

Genes
secD (EZJ17_02270): protein translocase subunit SecD [K03072]
secF (EZJ17_02265): protein translocase subunit SecF [K03074]
secE (EZJ17_00135): preprotein translocase subunit SecE [K03073]
secG (EZJ17_02135): preprotein translocase subunit SecG [K03075]
secY (EZJ17_00630): preprotein translocase subunit SecY [K03076]
yajC (EZJ17_02275): preprotein translocase subunit YajC [K03210]
yidC (EZJ17_09940): membrane protein insertase YidC [K03217]
secA (EZJ17_00515): preprotein translocase subunit SecA [K03070; EC 7.4.2.8]
ftsY (EZJ17_07725): signal recognition particle-docking protein FtsY [K03110]
secB (EZJ17_08655): protein-export chaperone SecB [K03071]
EZJ17_09345: signal recognition particle protein [K03106; EC 3.6.5.4]
tatA (EZJ17_09890): Sec-independent protein translocase subunit TatA [K03116]
tatB (EZJ17_09895): twin-arginine translocase subunit TatB [K03117]
tatC (EZJ17_09900): twin-arginine translocase subunit TatC [K03118]
